Thiosulfate disproportionation III (rhodanese)

Organism: Citrus clementina
Source: Plant Reactome R-CCL-1119581; GO: sulfur compound metabolic process (GO:0006790)

Inferred computationally, by protein orthology, from the curated rice pathway; names of forms and residue numbers follow that pathway's proteins.

Part of: Inorganic nutrients metabolism

Steps:

(1) thiosulfate+hydrogen cyanide->sulfite+thiocyanate
Equation: HCN + thiosulfate -> H2SO3 + thiocyanate
Location: cytosol
Catalyst: LOC18031880, thiosulfate-cyanide sulfurtransferase activity (EC 2.8.1.1)
Where:
  HCN = hydrogen cyanide
  H2SO3 = sulfurous acid

Genes (1): LOC18031880